A KEGG organism pathway
Organism: Pedobacter gandavensis (Prokaryotes > Bacteria > Bacteroidota > Pedobacter)
The steps and any description are KEGG's general ones. This genome's genes are matched to them by orthology.

## Reaction sequence 1 (genes listed for only part of it)
Step 1: Sulfur-carrier protein => Adenylyl-[sulfur-carrier protein]. Reaction R07459. No gene is listed for this step.
Step 2: Adenylyl-[sulfur-carrier protein] => Thiocarboxy-[sulfur-carrier protein]. Reaction R07461. No gene is listed for this step.
Step 3: New starting compound: L-Tyrosine => Iminoglycine. L-Tyrosine + S-Adenosyl-L-methionine + Reduced acceptor <=> Iminoglycine + 4-Cresol + 5'-Deoxyadenosine + L-Methionine + Acceptor (R10246, EC 4.1.99.19). Catalysed by 2-iminoacetate synthase: thiH (QG516_23650).
Step 4: 1-Deoxy-D-xylulose 5-phosphate + Iminoglycine + Thiocarboxy-[sulfur-carrier protein] => 2-[(2R,5Z)-2-Carboxy-4-methylthiazol-5(2H)-ylidene]ethyl phosphate. 1-Deoxy-D-xylulose 5-phosphate + Iminoglycine + Thiocarboxy-[sulfur-carrier protein] <=> 2-[(2R,5Z)-2-Carboxy-4-methylthiazol-5(2H)-ylidene]ethyl phosphate + Sulfur-carrier protein + 2 H2O (R10247, EC 2.8.1.10). Catalysed by thiazole synthase: QG516_23655.
Step 5: 2-[(2R,5Z)-2-Carboxy-4-methylthiazol-5(2H)-ylidene]ethyl phosphate => 2-(2-Carboxy-4-methylthiazol-5-yl)ethyl phosphate. Reaction R09977. No gene is listed for this step.
Step 6: New starting compound: Aminoimidazole ribotide => 4-Amino-2-methyl-5-(phosphooxymethyl)pyrimidine. Aminoimidazole ribotide + S-Adenosyl-L-methionine <=> 4-Amino-2-methyl-5-(phosphooxymethyl)pyrimidine + 5'-Deoxyadenosine + L-Methionine + Formate + CO (R03472, EC 4.1.99.17). Catalysed by phosphomethylpyrimidine synthase: thiC (QG516_23675).
Step 7: 4-Amino-2-methyl-5-(phosphooxymethyl)pyrimidine => 4-Amino-5-hydroxymethyl-2-methylpyrimidine diphosphate. ATP + 4-Amino-2-methyl-5-(phosphooxymethyl)pyrimidine <=> ADP + 4-Amino-5-hydroxymethyl-2-methylpyrimidine diphosphate (R04509, EC 2.7.4.7). Catalysed by hydroxymethylpyrimidine/phosphomethylpyrimidine kinase: QG516_23665.
Step 8: 4-Amino-5-hydroxymethyl-2-methylpyrimidine diphosphate + 2-(2-Carboxy-4-methylthiazol-5-yl)ethyl phosphate => Thiamin monophosphate. 4-Amino-5-hydroxymethyl-2-methylpyrimidine diphosphate + 2-(2-Carboxy-4-methylthiazol-5-yl)ethyl phosphate <=> Thiamin monophosphate + Diphosphate + CO2 (R10712, EC 2.5.1.3). Catalysed by thiamine-phosphate pyrophosphorylase: QG516_15570, QG516_23660, QG516_23670.
Step 9: Thiamin monophosphate => Thiamin diphosphate. ATP + Thiamin monophosphate <=> ADP + Thiamin diphosphate (R00617, EC 2.7.4.16). Catalysed by thiamine-monophosphate kinase: thiL (QG516_14765).

## Reaction sequence 2 (genes listed for only part of it)
Step 1: 5-(2-Hydroxyethyl)-4-methylthiazole => 4-Methyl-5-(2-phosphooxyethyl)thiazole. Reaction R04448. No gene is listed for this step.
Step 2: New starting compound: 4-Amino-5-hydroxymethyl-2-methylpyrimidine => 4-Amino-2-methyl-5-(phosphooxymethyl)pyrimidine. ATP + 4-Amino-5-hydroxymethyl-2-methylpyrimidine <=> ADP + 4-Amino-2-methyl-5-(phosphooxymethyl)pyrimidine (R03471, EC 2.7.1.49). Catalysed by hydroxymethylpyrimidine/phosphomethylpyrimidine kinase: QG516_23665.
Step 3: 4-Amino-2-methyl-5-(phosphooxymethyl)pyrimidine => 4-Amino-5-hydroxymethyl-2-methylpyrimidine diphosphate. Reaction R04509 (QG516_23665), as in step 7 of reaction sequence 1.
Step 4: 4-Amino-5-hydroxymethyl-2-methylpyrimidine diphosphate + 4-Methyl-5-(2-phosphooxyethyl)thiazole => Thiamin monophosphate. 4-Amino-5-hydroxymethyl-2-methylpyrimidine diphosphate + 4-Methyl-5-(2-phosphooxyethyl)thiazole <=> Diphosphate + Thiamin monophosphate (R03223, EC 2.5.1.3). Catalysed by thiamine-phosphate pyrophosphorylase: QG516_15570, QG516_23660, QG516_23670.

## Further reactions
  Thiamin monophosphate => Thiamine. Thiamin monophosphate + H2O <=> Thiamine + Orthophosphate (R02135, EC 3.1.3.1, 3.1.3.100). Catalysed by alkaline phosphatase: QG516_23875; ribosome biogenesis GTPase / thiamine phosphate phosphatase: rsgA (QG516_12755).
  Thiamin diphosphate => Thiamin monophosphate. Thiamin diphosphate + H2O <=> Thiamin monophosphate + Orthophosphate (R00615, EC 3.6.1.-). Catalysed by ribosome biogenesis GTPase / thiamine phosphate phosphatase: rsgA.
  Thiamin diphosphate => Thiamin triphosphate. Thiamin diphosphate + ADP <=> Thiamin triphosphate + AMP (R11319, EC 2.7.4.3). Catalysed by adenylate kinase: QG516_10380.
  D-Glyceraldehyde 3-phosphate + Pyruvate => 1-Deoxy-D-xylulose 5-phosphate. Pyruvate + D-Glyceraldehyde 3-phosphate <=> 1-Deoxy-D-xylulose 5-phosphate + CO2 (R05636, EC 2.2.1.7). Catalysed by 1-deoxy-D-xylulose-5-phosphate synthase: dxs (QG516_13010).
  [Enzyme]-cysteine + L-Cysteine => [Enzyme]-S-sulfanylcysteine. [Enzyme]-cysteine + L-Cysteine <=> [Enzyme]-S-sulfanylcysteine + L-Alanine (R07460, EC 2.8.1.7). Catalysed by cysteine desulfurase: QG516_09105, QG516_20135, QG516_22360.

The pathway described above: Thiamine metabolism - Pedobacter gandavensis
KEGG pathway pgj00730
Class: Metabolism > Metabolism of cofactors and vitamins
